L-lysine biosynthesis via DAP pathway in Xanthomonas campestris pv. campestris str. ATCC 33913

Class: Amino-acid biosynthesis. Proteins placed by automatic annotation (unreviewed entries).

Sub-pathway: (S)-tetrahydrodipicolinate from L-aspartate
Step 1 of 4: aspartate kinase (EC 2.7.2.4); homoserine dehydrogenase (EC 1.1.1.3). Genes: metL (XCC1800, Q8P9Q1)
  L-aspartate + ATP = 4-phospho-L-aspartate + ADP [RHEA:23776]
  L-homoserine + NADP(+) = L-aspartate 4-semialdehyde + NADPH + H(+) [RHEA:15761]
  L-homoserine + NAD(+) = L-aspartate 4-semialdehyde + NADH + H(+) [RHEA:15757]
Step 2 of 4: aspartate-semialdehyde dehydrogenase (EC 1.2.1.11). Genes: asd (XCC2549, Q8P7R2)
  L-aspartate 4-semialdehyde + phosphate + NADP(+) = 4-phospho-L-aspartate + NADPH + H(+) [RHEA:24284]

Sub-pathway: LL-2,6-diaminopimelate from (S)-tetrahydrodipicolinate (succinylase route)
Step 1 of 3: 2,3,4,5-tetrahydropyridine-2,6-dicarboxylate N-succinyltransferase (EC 2.3.1.117). Genes: dapD (XCC1384, Q8PAU3)
  (S)-2,3,4,5-tetrahydrodipicolinate + succinyl-CoA + H2O = (S)-2-succinylamino-6-oxoheptanedioate + CoA [RHEA:17325]

Not placed at a step:
Other members. Genes: lysA (XCC2741, Q8P772)
